Organism: Drosophila sechellia. Proteins placed by automatic annotation (unreviewed entries).

Sub-pathway: 5-phospho-alpha-D-ribose 1-diphosphate from D-ribose 5-phosphate (route I)
Step 1 of 1: ribose-phosphate diphosphokinase (EC 2.7.6.1). Genes: Dsec\GM24850 (Dsec_GM24850, B4HL90)
  D-ribose 5-phosphate + ATP = 5-phospho-alpha-D-ribose 1-diphosphate + AMP + H(+) [RHEA:15609]

Pathway: 5-phospho-alpha-D-ribose 1-diphosphate biosynthesis (metabolic intermediate biosynthesis) in Drosophila sechellia.
